Organism: Mus musculus (translated from human by orthology)
Evidence: text mining, prediction, high-throughput screens or automatic expansion of pathway diagrams; not curated as such by hand

Text-mined or predicted regulation:
E2f1 (Transcription factor E2F1) regulates transcription of [this gene product] [PAZAR, DoRothEA confidence D; PMID 21310950]
Gata2 (Endothelial transcription factor GATA-2) regulates transcription of [this gene product] [PAZAR, DoRothEA confidence D; PMID 21808000]
Maz induces transcription of [this gene product] [ExTRI; PMID 10448092]
Myc (Myc proto-oncogene protein) induces transcription of [this gene product] [ExTRI; PMID 7735324]
Stat1 regulates transcription of [this gene product] [PAZAR, DoRothEA confidence D; PMID 17558387]
Tal1 (T-cell acute lymphocytic leukemia protein 1 homolog) induces transcription of [this gene product] [ExTRI; PMID 8895560]
Transcription factors without a cited paper, each regulates transcription of [this gene product]: Atf7, Creb3, E2f5, Gm28047, Hbp1, Hinfp, Nfya, Nfyb, Pknox1, Rfx5, Tfdp1, Zfp644, Znf318, Znf639 [ReMap, DoRothEA confidence D]; Cebpb, E2f6, Ep300, Fosl2, Foxa2, Hdac2, Hey1, Hnf4a, Hnf4g, Jund, Mafk, Rad21, Rxra, Sp1, Tcf4 [ENCODE-distal]; Ctcf, Foxa1 [ENCODE-distal, PAZAR, DoRothEA confidence D]; Ets1, Fos, Foxp1, Gata3, Mitf, Tfap2c, Znf263 [PAZAR, DoRothEA confidence D]

Target: Pdik1l
Identifier: Q8QZR7
Protein name: Serine/threonine-protein kinase PDIK1L